A KEGG organism pathway
Organism: Pyrenophora teres (Eukaryotes > Fungi > Ascomycetes > Dothideomycetes)
Projected from a reference pathway through KEGG orthologs, so not all of it need apply to this organism.

## Genes
PTT_20289: hypothetical protein [K04648]
PTT_17278: hypothetical protein [K07374]
PTT_17996: hypothetical protein [K07374]
PTT_09351: hypothetical protein [K07375]
PTT_08462: hypothetical protein [K10352]
PTT_08677: actin, other eukaryote [K10355]
PTT_17364: hypothetical protein [K10356]
PTT_19470: hypothetical protein [K10357]
PTT_19663: hypothetical protein [K10364]
PTT_12256: hypothetical protein [K10365]
PTT_03589: tubulin gamma [K10389]
PTT_13381: kinesin family member 1 [K10392]
PTT_09599: hypothetical protein [K10396; EC 5.6.1.3]
PTT_16433: kinesin family member 11 [K10398]
PTT_16194: kinesin family member 18A [K10401]
PTT_12796: hypothetical protein [K10405; EC 5.6.1.4]
PTT_12005: hypothetical protein [K10413]
PTT_08272: dynein cytoplasmic 1 intermediate chain [K10415]
PTT_14001: hypothetical protein [K10416]
PTT_17826: dynein light chain LC8-type [K10418]
PTT_11980: hypothetical protein [K10419]
PTT_07200: dynactin 4 [K10426]
PTT_12093: dynactin 5 [K10427]
PTT_14987: dynactin 6 [K10428]
PTT_06852: centromeric protein E [K11498]
PTT_12631: hypothetical protein [K16536]
PTT_13129: hypothetical protein [K16575]
PTT_18156: hypothetical protein [K17945]

Name of this pathway: Motor proteins - Pyrenophora teres
KEGG pathway pte04814
Class: Cellular Processes > Cell motility
